# RNA processing > mRNA silencing > miRNA pathway > miRNA nuclear export factor (HASTY)

Organism: Lonicera japonica
Source: MapMan bin assignment (PLAZA 5.0)

Genes assigned to this bin (1):
- Lj7A481G46

Identifier: 16.9.2.5
Parent bin: RNA processing > mRNA silencing > miRNA pathway
